A KEGG organism pathway
Organism: Marinobacterium sediminicola (Prokaryotes > Bacteria > other Gammaproteobacteria > Marinobacterium)
Derived from the reference map by orthology, which does not show that the pathway is active here.

[Reactions]
  2-Hydroxy-2,4-pentadienoate => 4-Hydroxy-2-oxopentanoate. 2-Hydroxy-2,4-pentadienoate + H2O <=> 4-Hydroxy-2-oxopentanoate (R02601, EC 4.2.1.80). Catalysed by 2-keto-4-pentenoate hydratase: mhpD (LN244_12115); 2-oxopent-4-enoate/cis-2-oxohex-4-enoate hydratase: LN244_04775, dmpE (LN244_11330).
  4-Hydroxy-2-oxopentanoate => Pyruvate + Acetaldehyde. Acetaldehyde + Pyruvate <=> 4-Hydroxy-2-oxopentanoate (R00750, EC 4.1.3.39). Catalysed by 4-hydroxy 2-oxovalerate aldolase: dmpG (LN244_12105); 4-hydroxy-2-oxovalerate/4-hydroxy-2-oxohexanoate aldolase: dmpG (LN244_04515), dmpG (LN244_04765), dmpG (LN244_11320).
  Acetaldehyde => Acetyl-CoA. Acetaldehyde + CoA + NAD+ <=> Acetyl-CoA + NADH + H+ (R00228, EC 1.2.1.10). Catalysed by acetaldehyde dehydrogenase: LN244_12110; acetaldehyde/propanal dehydrogenase: LN244_04510, LN244_04770, LN244_11325.
  2-Hydroxymuconate <=> gamma-Oxalocrotonate (R03966, EC 5.3.2.6). Catalysed by 4-oxalocrotonate tautomerase: LN244_11310.
  gamma-Oxalocrotonate => 2-Hydroxy-2,4-pentadienoate. gamma-Oxalocrotonate <=> 2-Hydroxy-2,4-pentadienoate + CO2 (R02602, EC 4.1.1.77). Catalysed by 2-oxo-3-hexenedioate decarboxylase: dmpH (LN244_11315).

This pathway is Dioxin degradation - Marinobacterium sediminicola.
KEGG pathway msec00621
Class: Metabolism > Xenobiotics biodegradation and metabolism
